Lanosterol biosynthesis in Eurystomus gularis

Class: Terpene metabolism. Proteins placed by automatic annotation (unreviewed entries).

Sub-pathway: lanosterol from farnesyl diphosphate
Step 1 of 3: squalene synthase (EC 2.5.1.21). Genes: Fdft1 (EURGUL_R00270, A0A7L4DRL6)
  2 (2E,6E)-farnesyl diphosphate + NADH + H(+) = squalene + 2 diphosphate + NAD(+) [RHEA:32299]
  2 (2E,6E)-farnesyl diphosphate + NADPH + H(+) = squalene + 2 diphosphate + NADP(+) [RHEA:32295]
  presqualene diphosphate + NADPH + H(+) = squalene + diphosphate + NADP(+) [RHEA:22232]
  2 (2E,6E)-farnesyl diphosphate = presqualene diphosphate + diphosphate [RHEA:22672]
  presqualene diphosphate + NADH + H(+) = squalene + diphosphate + NAD(+) [RHEA:22228]
Step 2 of 3: squalene monooxygenase (EC 1.14.14.17). Genes: Sqle (EURGUL_R05172, A0A7L4D9I4)
  squalene + reduced [NADPH--hemoprotein reductase] + O2 = (S)-2,3-epoxysqualene + oxidized [NADPH--hemoprotein reductase] + H2O + H(+) [RHEA:25282]
